Pathway: Cysteine and methionine metabolism - Modestobacter sp. L9-4
KEGG pathway mom00270
Organism: Modestobacter sp. L9-4 (Prokaryotes > Bacteria > Actinomycetota > Modestobacter)
Genes are placed on KEGG's reference pathway by orthology. The organism may not use every step.
Only part of this genome's gene assignments is listed here.
Class: Metabolism > Amino acid metabolism

Cysteine and methionine are sulfur-containing amino acids. Cysteine is synthesized from serine through different pathways in different organism groups. In bacteria and plants, cysteine is converted from serine (via acetylserine) by transfer of hydrogen sulfide. In animals, methionine-derived homocysteine is used as sulfur source and its condensation product with serine (cystathionine) is converted to cysteine. Cysteine is metabolized to pyruvate in multiple routes. Methionine is an essential amino acid, which animals cannot synthesize. In bacteria and plants, methionine is synthesized from aspartate. S-Adenosylmethionine (SAM), synthesized from methionine and ATP, is a methyl group donor in many important transfer reactions including DNA methylation for regulation of gene expression. SAM may also be used to regenerate methionine in the methionine salvage pathway.

Cysteine biosynthesis, homocysteine + serine => cysteine (module M00338, complete in this genome)
Step 1: L-Serine + L-Homocysteine => L-Cystathionine. L-Serine + L-Homocysteine <=> L-Cystathionine + H2O (R01290, EC 4.2.1.22). Catalysed by cystathionine beta-synthase: KUM42_05945.
Step 2: L-Cystathionine <=> L-Cysteine. L-Cystathionine + H2O <=> L-Cysteine + Ammonia + 2-Oxobutanoate (R01001, EC 4.4.1.1). Catalysed by cystathionine gamma-lyase: KUM42_05220.

Methionine degradation (module M00035, partly present)
Step 1: L-Methionine => S-Adenosyl-L-methionine. Orthophosphate + Diphosphate + S-Adenosyl-L-methionine <=> ATP + L-Methionine + H2O (R00177, EC 2.5.1.6). Catalysed by S-adenosylmethionine synthetase: metK (KUM42_19340).
Step 2: S-Adenosyl-L-methionine => S-Adenosyl-L-homocysteine. Reaction R04858.
Step 3: S-Adenosyl-L-homocysteine => L-Homocysteine. S-Adenosyl-L-homocysteine + H2O <=> Adenosine + L-Homocysteine (R00192, EC 3.13.2.1). Catalysed by adenosylhomocysteinase: ahcY (KUM42_06355).
Step 4: L-Serine + L-Homocysteine => L-Cystathionine. Reaction R01290 (KUM42_05945), as in step 1 of module M00338.

Further reactions
- 5'-Methylthioadenosine => S-Methyl-5-thio-D-ribose 1-phosphate. 5'-Methylthioadenosine + Orthophosphate <=> Adenine + S-Methyl-5-thio-D-ribose 1-phosphate (R01402, EC 2.4.2.28). Catalysed by purine-nucleoside/S-methyl-5'-thioadenosine phosphorylase / adenosine deaminase: pgeF (KUM42_18615).
- L-Aspartate => 4-Phospho-L-aspartate. ATP + L-Aspartate <=> ADP + 4-Phospho-L-aspartate (R00480, EC 2.7.2.4). Catalysed by aspartate kinase: KUM42_12555.
- O-Succinyl-L-homoserine => L-Cystathionine. O-Succinyl-L-homoserine + L-Cysteine <=> L-Cystathionine + Succinate (R03260, EC 2.5.1.48). Catalysed by cystathionine gamma-synthase: KUM42_05950.
- L-Homoserine => O-Phospho-L-homoserine. ATP + L-Homoserine <=> ADP + O-Phospho-L-homoserine (R01771, EC 2.7.1.39). Catalysed by homoserine kinase: thrB (KUM42_05725).
- L-Homocysteine => L-Methionine. 5-Methyltetrahydrofolate + L-Homocysteine <=> Tetrahydrofolate + L-Methionine (R00946, EC 2.1.1.13). Catalysed by 5-methyltetrahydrofolate--homocysteine methyltransferase: metH (KUM42_00755).
- O-Acetyl-L-serine + Hydrogen sulfide => L-Cysteine. O-Acetyl-L-serine + Hydrogen sulfide <=> L-Cysteine + Acetate (R00897, EC 2.5.1.47). Catalysed by cysteine synthase: KUM42_05480.
- 5'-Methylthioadenosine => 5'-S-Methyl-5'-thioinosine. 5'-Methylthioadenosine + H2O <=> 5'-S-Methyl-5'-thioinosine + Ammonia (R09660, EC 3.5.4.31). Catalysed by 5-methylthioadenosine/S-adenosylhomocysteine deaminase: KUM42_09355.
- S-Inosyl-L-homocysteine => S-Adenosyl-L-homocysteine. S-Adenosyl-L-homocysteine + H2O <=> S-Inosyl-L-homocysteine + Ammonia (R00193, EC 3.5.4.28). Catalysed by 5-methylthioadenosine/S-adenosylhomocysteine deaminase: KUM42_09355.
- O-Acetyl-L-homoserine => L-Homocysteine. O-Acetyl-L-homoserine + Thiosulfate + Thioredoxin + H+ <=> L-Homocysteine + Sulfite + Thioredoxin disulfide + Acetate (R02026). Catalysed by cystathionine gamma-synthase: KUM42_05950.
- O-Acetyl-L-homoserine => L-Cystathionine. O-Acetyl-L-homoserine + L-Cysteine <=> L-Cystathionine + Acetate (R03217, EC 2.5.1.48). Catalysed by cystathionine gamma-synthase: KUM42_05950.
- O-Succinyl-L-homoserine => 2-Oxobutanoate. O-Succinyl-L-homoserine + H2O <=> 2-Oxobutanoate + Succinate + Ammonia (R00999, EC 2.5.1.48). Catalysed by cystathionine gamma-synthase: KUM42_05950.
- O-Succinyl-L-homoserine => L-Homocysteine. O-Succinyl-L-homoserine + Hydrogen sulfide <=> L-Homocysteine + Succinate (R01288, EC 2.5.1.48). Catalysed by cystathionine gamma-synthase: KUM42_05950.
- L-Cysteine <=> Pyruvate. L-Cysteine + H2O <=> Hydrogen sulfide + Pyruvate + Ammonia (R00782, EC 4.4.1.1). Catalysed by cystathionine gamma-lyase: KUM42_05220.
- Mercaptopyruvate => Pyruvate. Mercaptopyruvate + Thioredoxin <=> Hydrogen sulfide + Pyruvate + Thioredoxin disulfide (R03105, EC 2.8.1.2). Catalysed by thiosulfate/3-mercaptopyruvate sulfurtransferase: KUM42_02525.
- L-Cystine => Thiocysteine. L-Cystine + H2O <=> Pyruvate + Ammonia + Thiocysteine (R02408, EC 4.4.1.1). Catalysed by cystathionine gamma-lyase: KUM42_05220.
- O-Phospho-L-serine <=> 3-Phosphonooxypyruvate. O-Phospho-L-serine + 2-Oxoglutarate <=> 3-Phosphonooxypyruvate + L-Glutamate (R04173, EC 2.6.1.52). Catalysed by phosphoserine aminotransferase: serC (KUM42_13720).
- O-Phospho-L-serine => L-Cysteine. O-Phospho-L-serine + Hydrogen sulfide <=> L-Cysteine + Orthophosphate (R07274, EC 2.5.1.47). Catalysed by cysteine synthase: KUM42_05480.
- 1-Aminocyclopropane-1-carboxylate => 2-Oxobutanoate. 1-Aminocyclopropane-1-carboxylate + H2O <=> 2-Oxobutanoate + Ammonia (R00997, EC 3.5.99.7). Catalysed by 1-aminocyclopropane-1-carboxylate deaminase: KUM42_10930.
- (2R)-3-Sulfolactate <=> 3-Sulfopyruvate. (2R)-3-Sulfolactate + NAD+ <=> 3-Sulfopyruvate + NADH + H+ (R07136, EC 1.1.1.37). Catalysed by malate dehydrogenase: mdh (KUM42_06865).

Modules complete in this genome
- Cysteine biosynthesis, homocysteine + serine => cysteine (M00338)
